# AGE-RAGE signaling pathway in diabetic complications - Bos taurus (cow)
KEGG pathway bta04933
Organism: Bos taurus (cow) (Eukaryotes > Animals > Mammals > Artiodactyla)
Derived from the reference map by orthology, which does not show that the pathway is active here.
Class: Human Diseases > Endocrine and metabolic disease

Advanced glycation end products (AGEs) are a complex group of compounds produced through the non-enzymatic glycation and oxidation of proteins, lipids and nucleic acids, primarily due to aging and under certain pathologic condition such as huperglycemia. Some of the best chemically characterized AGEs include N-epsilon-carboxy-methyl-lysine (CML), N-epsilon-carboxy-ethyl-lysine (CEL), and Imidazolone. The major receptor for AGEs, known as receptor for advanced glycation end products (RAGE or AGER), belongs to the immunoglobulin superfamily and has been described as a pattern recognition receptor. AGE/RAGE signaling elicits activation of multiple intracellular signal pathways involving NADPH oxidase, protein kinase C, and MAPKs, then resulting in NF-kappaB activity. NF-kappa B promotes the expression of pro-inflammatory cytokines such as IL-1, IL-6 and TNF-alpha and a variety of atherosclerosis-related genes, including VCAM-1, tissue factor, VEGF, and RAGE. In addition, JAK-STAT-mediated and PI3K-Akt-dependent pathways are induced via RAGE, which in turn participate in cell proliferation and apoptosis respectively. Hypoxia-mediated induction of Egr-1 was also shown to require the AGE-RAGE interaction. The results of these signal transductions have been reported to be the possible mechanism that initates diabetic complications.

Interactions and regulation (reference wiring, genes placed by orthology)
- Key: -> activation, -| inhibition, => induced expression, =| repressed expression, --- binding, -+- dissociation, ..> indirect effect, -/- lost interaction, ... state change.
- AGT -> AGTR1
- AGTR1 -> TGFB2/TGFB3; TGFB1 (indirect effect)
- TGFB1 -> TGFBR2
- TGFB2/TGFB3 -> TGFBR2
- TGFBR1 phosphorylates SMAD2/SMAD3
- SMAD2/SMAD3 -> SMAD4
- Calcium cation -> PRKCA group (PRKCA, PRKCB, PRKCD, PRKCE, PRKCZ)
- PRKCA group -> MAPK1/MAPK3; MAPK12 group (MAPK12, MAPK14, MAPK13, MAPK11); MAPK9/MAPK10/MAPK8 (phosphorylation, indirect effect)
- PRKCA group -> NOX1/CYBB/NOX4 (indirect effect)
- MAPK12 group -> JUN; RELA/NFKB1 (indirect effect)
- MAPK12 group -> SMAD2/SMAD3 (phosphorylation, indirect effect)
- JUN => TGFB1; AGER; VEGFA group (VEGFA, VEGFB, VEGFC, VEGFD); CCL2; SERPINE1; SELE; VCAM1/534578 [VCAM1]; ICAM1; MMP2; IL1A/IL1B; IL6; CXCL8; TNF; F3; EDN1; THBD
- RELA/NFKB1 => AGER; VEGFA group; CCL2; SERPINE1; SELE; VCAM1/534578 [VCAM1]; ICAM1; MMP2; IL1A/IL1B; IL6; CXCL8; TNF; F3; EDN1; THBD
- MAPK1/MAPK3 -> JUN; RELA/NFKB1 (indirect effect)
- MAPK1/MAPK3 -> SMAD2/SMAD3 (phosphorylation, indirect effect)
- MAPK9/MAPK10/MAPK8 -> JUN; RELA/NFKB1 (indirect effect)
- [Protein]-N(epsilon)-(carboxymethyl)lysine/[Protein]-N(epsilon)-(carboxyethyl)lysine/[Protein]-pyrraline -> AGER
- AGER -> NOX1/CYBB/NOX4; DIAPH1
- AGER -> PLCD1 group (PLCD1, PLCD3, PLCD4, PLCB4, PLCB1, PLCB2, PLCB3, PLCG1, PLCG2, PLCE1); PIK3CA group (PIK3CA, PIK3CD, PIK3CB, PIK3CG, PIK3R1, PIK3R2, PIK3R3, PIK3R5) (indirect effect)
- AGER -> JAK2 (phosphorylation)
- PLCD1 group -> Diacylglycerol; D-myo-Inositol 1,4,5-trisphosphate
- Diacylglycerol -> PRKCA group
- DIAPH1 -> RAC1/CDC42 (indirect effect)
- RAC1/CDC42 -> MAPK9/MAPK10/MAPK8; MAPK12 group (indirect effect)
- PIK3CA group -> AKT3/AKT1/AKT2; CASP3 (indirect effect)
- AKT3/AKT1/AKT2 -> RELA/NFKB1 (indirect effect)
- JAK2 -> STAT3; STAT1/STAT3; STAT5A/STAT5B (phosphorylation)
- STAT3 => PIM1; NFATC1
- PIM1 -> NFATC1 (indirect effect)
- STAT5A/STAT5B => CCND1
- STAT1/STAT3 => COL1A1/COL1A2
- HRAS group (HRAS, KRAS, NRAS, 100847184 [HRAS]) -> MAPK1/MAPK3; MAPK12 group (indirect effect)
- N-Acylsphingosine -> MAPK9/MAPK10/MAPK8; MAPK12 group (indirect effect)
- MAPK12 group -> FOXO1; BAX (indirect effect)
- MAPK12 group -| BCL2 (indirect effect)
- BAX -> CASP3 (indirect effect)
- BCL2 -> CASP3 (indirect effect)
- MAPK9/MAPK10/MAPK8 -> FOXO1; BAX (indirect effect)
- MAPK9/MAPK10/MAPK8 -| BCL2 (indirect effect)
- NOS3 -> MAPK12 group; MAPK9/MAPK10/MAPK8 (indirect effect)
- AGER -> PRKCB (indirect effect)
- PRKCB -> MAPK9/MAPK10/MAPK8 (indirect effect)
- MAPK9/MAPK10/MAPK8 -> EGR1 (indirect effect)

Genes
- PIK3CA (282306): phosphatidylinositol 4,5-bisphosphate 3-kinase catalytic subunit alpha isoform [K00922; EC 2.7.1.153]
- PIK3CD (504531): phosphatidylinositol 4,5-bisphosphate 3-kinase catalytic subunit delta isoform [K00922; EC 2.7.1.153]
- PIK3CB (517948): phosphatidylinositol 4,5-bisphosphate 3-kinase catalytic subunit beta isoform [K00922; EC 2.7.1.153]
- PIK3CG (530001): phosphatidylinositol 4,5-bisphosphate 3-kinase catalytic subunit gamma isoform [K00922; EC 2.7.1.153]
- PLCG1 (281987): 1-phosphatidylinositol 4,5-bisphosphate phosphodiesterase gamma-1 [K01116; EC 3.1.4.11]
- MMP2 (282872): 72 kDa type IV collagenase precursor [K01398; EC 3.4.24.24]
- CDK4 (510618): cyclin-dependent kinase 4 [K02089; EC 2.7.11.22]
- BAX (280730): apoptosis regulator BAX [K02159]
- BCL2 (281020): apoptosis regulator Bcl-2 [K02161]
- CASP3 (408016): caspase-3 [K02187; EC 3.4.22.56]
- NFKB1 (616115): nuclear factor NF-kappa-B p105 subunit [K02580]
- PIK3R1 (282307): phosphatidylinositol 3-kinase regulatory subunit alpha [K02649]
- PIK3R2 (282308): phosphatidylinositol 3-kinase regulatory subunit beta [K02649]
- PIK3R3 (286865): phosphatidylinositol 3-kinase regulatory subunit gamma [K02649]
- PIK3R5 (614838): phosphoinositide 3-kinase regulatory subunit 5 isoform X3 [K02649]
- PRKCA (282001): protein kinase C alpha type [K02677; EC 2.7.11.13]
- HRAS (100298939): GTPase HRas isoform 1 [K02833]
- 100847184: GTPase HRas-like [K02833]
- TNF (280943): tumor necrosis factor [K03156]
- F3 (280686): tissue factor precursor [K03901]
- THBD (281529): thrombomodulin precursor [K03907]
- SERPINE1 (281375): plasminogen activator inhibitor 1 precursor [K03982]
- AGTR1 (281607): type-1 angiotensin II receptor [K04166]
- MAPK1 (327672): mitogen-activated protein kinase 1 [K04371; EC 2.7.11.24]
- MAPK3 (531391): mitogen-activated protein kinase 3 [K04371; EC 2.7.11.24]
- IL1A (281250): interleukin-1 alpha precursor [K04383]
- TGFBR2 (535376): TGF-beta receptor type-2 precursor [K04388; EC 2.7.11.30]
- RAC1 (281440): ras-related C3 botulinum toxin substrate 1 [K04392]
- CDC42 (532712): cell division control protein 42 homolog [K04393]
- MAPK9 (534125): mitogen-activated protein kinase 9 [K04440; EC 2.7.11.24]
- MAPK10 (537631): mitogen-activated protein kinase 10 isoform 2 [K04440; EC 2.7.11.24]
- MAPK8 (539941): mitogen-activated protein kinase 8 [K04440; EC 2.7.11.24]
- MAPK12 (512943): mitogen-activated protein kinase 12 [K04441; EC 2.7.11.24]
- MAPK14 (534492): mitogen-activated protein kinase 14 [K04441; EC 2.7.11.24]
- MAPK13 (535327): mitogen-activated protein kinase 13 [K04441; EC 2.7.11.24]
- MAPK11 (618906): mitogen-activated protein kinase 11 [K04441; EC 2.7.11.24]
- NFATC1 (511224): nuclear factor of activated T-cells, cytoplasmic 1 [K04446]
- JAK2 (525246): tyrosine-protein kinase JAK2 isoform X1 [K04447; EC 2.7.10.2]
- JUN (280831): transcription factor Jun [K04448]
- AKT3 (100137872): RAC-gamma serine/threonine-protein kinase [K04456; EC 2.7.11.1]
- AKT1 (280991): RAC-alpha serine/threonine-protein kinase [K04456; EC 2.7.11.1]
- AKT2 (534923): RAC-beta serine/threonine-protein kinase [K04456; EC 2.7.11.1]
- SMAD2 (516010): mothers against decapentaplegic homolog 2 [K04500]
- SMAD4 (540248): mothers against decapentaplegic homolog 4 [K04501]
- CCND1 (524530): G1/S-specific cyclin-D1 [K04503]
- IL1B (281251): interleukin-1 beta precursor [K04519]
- TGFBR1 (282382): TGF-beta receptor type-1 precursor [K04674; EC 2.7.11.30]
- STAT3 (508541): signal transducer and activator of transcription 3 [K04692]
- PIM1 (281402): serine/threonine-protein kinase pim-1 [K04702; EC 2.7.11.1]
- RELA (508233): transcription factor p65 [K04735]
- IL6 (280826): interleukin-6 precursor [K05405]
- VEGFA (281572): vascular endothelial growth factor A isoform 3 precursor [K05448]
- VEGFC (282122): vascular endothelial growth factor C precursor [K05449]
- VEGFD (286799): vascular endothelial growth factor D precursor [K05449]
- FN1 (280794): fibronectin precursor [K05717]
- DIAPH1 (786565): protein diaphanous homolog 1 isoform X1 [K05740]
- PLCD1 (281986): 1-phosphatidylinositol 4,5-bisphosphate phosphodiesterase delta-1 [K05857; EC 3.1.4.11]
- PLCD3 (513057): 1-phosphatidylinositol 4,5-bisphosphate phosphodiesterase delta-3 [K05857; EC 3.1.4.11]
- PLCD4 (540771): 1-phosphatidylinositol 4,5-bisphosphate phosphodiesterase delta-4 [K05857; EC 3.1.4.11]
- PLCB4 (281985): 1-phosphatidylinositol 4,5-bisphosphate phosphodiesterase beta-4 [K05858; EC 3.1.4.11]
- PLCB1 (287026): 1-phosphatidylinositol 4,5-bisphosphate phosphodiesterase beta-1 [K05858; EC 3.1.4.11]
- PLCB2 (508888): 1-phosphatidylinositol 4,5-bisphosphate phosphodiesterase beta-2 [K05858; EC 3.1.4.11]
- PLCB3 (515669): 1-phosphatidylinositol 4,5-bisphosphate phosphodiesterase beta-3 [K05858; EC 3.1.4.11]
- PLCG2 (100337091): 1-phosphatidylinositol 4,5-bisphosphate phosphodiesterase gamma-2 [K05859; EC 3.1.4.11]
- PLCE1 (519037): 1-phosphatidylinositol 4,5-bisphosphate phosphodiesterase epsilon-1 [K05860; EC 3.1.4.11]
- PRKCD (505708): protein kinase C delta type [K06068; EC 2.7.11.13]
- COL1A1 (282187): collagen alpha-1(I) chain precursor [K06236]
- COL1A2 (282188): collagen alpha-2(I) chain precursor [K06236]
- COL4A1 (282191): collagen alpha-1(IV) chain precursor [K06237]
- COL4A3 (317711): collagen alpha-3(IV) chain precursor [K06237]
- COL4A4 (407107): collagen alpha-4(IV) chain isoform X1 [K06237]
- COL4A2 (508632): collagen alpha-2(IV) chain isoform X1 [K06237]
- COL4A5 (511602): collagen alpha-5(IV) chain [K06237]
- COL4A6 (523526): collagen alpha-6(IV) chain isoform X3 [K06237]
- ICAM1 (281839): intercellular adhesion molecule 1 precursor [K06490]
- SELE (281484): E-selectin precursor [K06494]
- VCAM1 (282118): vascular cell adhesion molecule 1 precursor [K06527]
- 534578: vascular cell adhesion molecule 1-like precursor [K06527]
- CDKN1B (512613): cyclin-dependent kinase inhibitor 1B [K06624]
- FOXO1 (506618): forkhead box protein O1 [K07201]
- KRAS (541140): GTPase KRas [K07827]
- NRAS (506322): GTPase NRas [K07828]
- NOX1 (521681): NADPH oxidase 1 [K08008]
- EGR1 (407125): early growth response protein 1 [K09203]
- AGT (527114): angiotensinogen precursor [K09821]
- CXCL8 (280828): interleukin-8 precursor [K10030]
- STAT1 (510814): signal transducer and activator of transcription 1-alpha/beta [K11220]
- STAT5A (282375): signal transducer and activator of transcription 5A [K11223]
- STAT5B (282376): signal transducer and activator of transcription 5B [K11224]
- NOS3 (287024): nitric oxide synthase, endothelial [K13242; EC 1.14.13.39]
- TGFB1 (282089): transforming growth factor beta-1 proprotein precursor [K13375]
- TGFB2 (534069): transforming growth factor beta-2 proprotein precursor [K13376]
- TGFB3 (538957): transforming growth factor beta-3 proprotein [K13377]
- CCL2 (281043): C-C motif chemokine 2 precursor [K14624]
- EDN1 (281137): endothelin-1 precursor [K16366]
- VEGFB (282121): vascular endothelial growth factor B precursor [K16858]
- PRKCE (507041): protein kinase C epsilon type [K18050; EC 2.7.11.13]
- PRKCZ (286877): protein kinase C zeta type [K18952; EC 2.7.11.13]
- PRKCB (282325): protein kinase C beta type [K19662; EC 2.7.11.13]
- COL3A1 (510833): collagen type III alpha [K19720]
- AGER (280986): receptor for advanced glycosylation end products [K19722]
- CYBB (281112): cytochrome b-245 heavy chain [K21421; EC 1.-.-.-]
- NOX4 (378474): NADPH oxidase 4 [K21423; EC 1.6.3.-]
- SMAD3 (515125): mothers against decapentaplegic homolog 3 [K23605]
